N-acetylneuraminate degradation in Homo sapiens

Class: Amino-sugar metabolism. Proteins placed by automatic annotation (unreviewed entries).

Sub-pathway: D-fructose 6-phosphate from N-acetylneuraminate
Step 4 of 5: N-acetylglucosamine-6-phosphate deacetylase (EC 3.5.1.25). Genes: AMDHD2 (A0A3B3IU33)
  N-acetyl-D-glucosamine 6-phosphate + H2O = D-glucosamine 6-phosphate + acetate [RHEA:22936]

Not placed at a step:
Member: N-acylglucosamine 2-epimerase (EC 5.1.3.8). Genes: RENBP (A6NKZ2)
  an N-acyl-D-glucosamine = an N-acyl-D-mannosamine [RHEA:19033]
Other members. Genes: B4DUQ4, AMDHD2 (H3BSV9)
